Carbohydrate metabolism > sucrose metabolism > biosynthesis > cytosolic UDP-glucose pyrophosphorylase
Oryza sativa ssp. japonica, MapMan bin assignment (PLAZA 5.0)

Identifier: 3.1.2.6
Parent bin: Carbohydrate metabolism > sucrose metabolism > biosynthesis

Genes assigned to this bin (3):
- LOC4326201 (UTP--glucose-1-phosphate uridylyltransferase)
- LOC4328091 (UTP--glucose-1-phosphate uridylyltransferase)
- LOC4347800 (UTP--glucose-1-phosphate uridylyltransferase)
